MapMan bin: RNA processing > RNA surveillance > exosome complex > associated co-factor activities > exoribonuclease (Dis3/RRP44)
Species: Aquilegia oxysepala
Database: MapMan bin assignment (PLAZA 5.0)
Identifier: 16.4.1.2.2
Parent bin: RNA processing > RNA surveillance > exosome complex > associated co-factor activities

Genes assigned to this bin (1):
- Aqoxy6G01571
